Organism: Xanthomonas campestris pv. campestris str. B100. Proteins placed by automatic annotation (unreviewed entries).

Member: dTDP-4-dehydrorhamnose reductase (EC 1.1.1.133). Genes: rmlD (XCCB100_3731, B0RVK7)
  dTDP-beta-L-rhamnose + NADP(+) = dTDP-4-dehydro-beta-L-rhamnose + NADPH + H(+) [RHEA:21796]

Pathway: LPS O-antigen biosynthesis (bacterial outer membrane biogenesis) in Xanthomonas campestris pv. campestris str. B100.
